Organism: Phyllostomus discolor. Proteins placed by automatic annotation (unreviewed entries).

Sub-pathway: acetoacetyl-CoA from succinyl-CoA
Step 1 of 1: 3-oxoacid CoA-transferase (EC 2.8.3.5). Genes: OXCT2 (A0A6J2LSK4), OXCT1 (A0A6J2M2C5)
  a 3-oxo acid + succinyl-CoA = a 3-oxoacyl-CoA + succinate [RHEA:24564]
  acetoacetate + succinyl-CoA = acetoacetyl-CoA + succinate [RHEA:25480]

Pathway: succinyl-CoA degradation (ketone metabolism) in Phyllostomus discolor.
